EMBL GEMs Arenibacter latericius DSM 15913: Transport, Outer Membrane Porin
Organism: Arenibacter latericius DSM 15913
63 reactions and 5 genes.
The model file names no subsystems; reactions are grouped by the subsystem or pathway that their identifiers have in BiGG, VMH, KEGG or MetaCyc, so a group may be only a fragment of its pathway.

1. 5-Dehydro-D-gluconate transport via diffusion (extracellular to periplasm)
   5-Dehydro-D-gluconate [extracellular space] ⇌ 5-Dehydro-D-gluconate [periplasm]

2. Acetate transport via diffusion (extracellular to periplasm)
   Acetate [extracellular space] ⇌ Acetate [periplasm]
   Genes: WP_026808576.1

3. D-alanyl-D-alanine (DalaDala) transport via diffusion (extracellular to periplasm)
   D-Alanyl-D-alanine [extracellular space] ⇌ D-Alanyl-D-alanine [periplasm]

4. L-asparagine transport via diffusion (extracellular to periplasm)
   L-Asparagine [extracellular space] ⇌ L-Asparagine [periplasm]

5. Arsenite transport via diffusion (extracellular to periplasm)
   Arsenite [extracellular space] ⇌ Arsenite [periplasm]

6. Butyrate transport via diffusion (extracellular to periplasm)
   Butyrate (n-C4:0) [extracellular space] ⇌ Butyrate (n-C4:0) [periplasm]
   Genes: WP_026808576.1

7. Calcium (Ca+2) transport via diffusion (extracellular to periplasm), EC 3.6.3.8
   Calcium [extracellular space] ⇌ Calcium [periplasm]
   Genes: WP_026808576.1

8. Cadmium (Cd+2) transport via diffusion (extracellular to periplasm)
   Cadmium [extracellular space] ⇌ Cadmium [periplasm]
   Genes: WP_026808576.1

9. Choline transport via diffusion (extracellular to periplasm)
   Choline [extracellular space] ⇌ Choline [periplasm]

10. Cellobiose transport transport via diffusion extracellular to periplasm
   Cellobiose [extracellular space] ⇌ Cellobiose [periplasm]
   Genes: WP_026811361.1

11. Cellobiose transport via permease
   Cellobiose [periplasm] → Cellobiose [cytosol]

12. Chloride (Cl-1) transport via diffusion (extracellular to periplasm)
   Chloride [extracellular space] ⇌ Chloride [periplasm]
   Genes: WP_026808576.1

13. CO2 transport via diffusion (extracellular to periplasm)
   CO2 [extracellular space] ⇌ CO2 [periplasm]
   Genes: WP_026808576.1

14. Cobalt (Co+2) transport via diffusion (extracellular to periplasm)
   Co2+ [extracellular space] ⇌ Co2+ [periplasm]
   Genes: WP_026808576.1

15. Copper (Cu+2) transport via diffusion (extracellular to periplasm)
   Cu2+ [extracellular space] ⇌ Cu2+ [periplasm]
   Genes: WP_026808576.1

16. D-arabinose transport via diffusion (extracellular to periplasm)
   D Arabinose [extracellular space] ⇌ D Arabinose [periplasm]
   Genes: WP_026811361.1

17. Deoxyribose transport via diffusion extracellular to periplasm
   Deoxyribose [extracellular space] ⇌ Deoxyribose [periplasm]

18. Ethanol transport via diffusion (extracellular to periplasm)
   Ethanol [extracellular space] ⇌ Ethanol [periplasm]
   Genes: WP_026808576.1

19. Iron (II) transport via diffusion (extracellular to periplasm)
   Fe2+ [extracellular space] ⇌ Fe2+ [periplasm]
   Genes: WP_026808576.1

20. Iron (III) transport via diffusion (extracellular to periplasm)
   Fe3+ [extracellular space] ⇌ Fe3+ [periplasm]
   Genes: WP_026808576.1

21. Formate transport via diffusion (extracellular to periplasm)
   Formate [extracellular space] ⇌ Formate [periplasm]
   Genes: WP_026808576.1

22. D-fructose transport via diffusion (extracellular to periplasm)
   D-Fructose [extracellular space] ⇌ D-Fructose [periplasm]

23. L-fucose transport via diffusion (extracellular to periplasm)
   L-Fucose [extracellular space] ⇌ L-Fucose [periplasm]

24. Glycero-3-phosphoethanolamine transport via diffusion (extracellular to periplasm)
   Sn-Glycero-3-phosphoethanolamine [extracellular space] ⇌ Sn-Glycero-3-phosphoethanolamine [periplasm]

25. D-galacturonate transport via diffusion (extracellular to periplasm)
   D-Galacturonate [extracellular space] ⇌ D-Galacturonate [periplasm]
   Genes: WP_026808576.1

26. Glucose transport via diffusion (extracellular to periplasm)
   D-Glucose [extracellular space] ⇌ D-Glucose [periplasm]

27. D-glucuronat transport via diffusion (extracellular to periplasm)
   D-Glucuronate [extracellular space] ⇌ D-Glucuronate [periplasm]
   Genes: WP_026808576.1

28. L-glutamine transport via diffusion (extracellular to periplasm)
   L-Glutamine [extracellular space] ⇌ L-Glutamine [periplasm]

29. Glycerol-3-phosphate transport via diffusion (extracellular to periplasm)
   Glycerol 3-phosphate [extracellular space] ⇌ Glycerol 3-phosphate [periplasm]

30. Glycerol transport via diffusion (extracellular to periplasm)
   Glycerol [extracellular space] ⇌ Glycerol [periplasm]
   Genes: WP_026808576.1

31. Glutathione transport via diffusion (extracellular to periplasm)
   Reduced glutathione [extracellular space] ⇌ Reduced glutathione [periplasm]

32. H2O transport via diffusion (extracellular to periplasm)
   H2O [extracellular space] ⇌ H2O [periplasm]
   Genes: WP_026808576.1 or WP_026810059.1 or WP_026811141.1 or WP_084148813.1 (can also be spontaneous)

33. Hydrogen transport via diffusion (extracellular to periplasm)
   H2 [extracellular space] ⇌ H2 [periplasm]
   Genes: WP_026808576.1

34. Proton transport via diffusion (extracellular to periplasm)
   H+ [extracellular space] ⇌ H+ [periplasm]
   Genes: WP_026808576.1

35. Hypoxanthine transport via diffusion (extracellular to periplasm)
   Hypoxanthine [extracellular space] ⇌ Hypoxanthine [periplasm]
   Genes: WP_026808576.1

36. L-idonate transport via diffusion (extracellular to periplasm)
   L-Idonate [extracellular space] ⇌ L-Idonate [periplasm]

37. L-isoleucine transport via diffusion (extracellular to periplasm)
   L-Isoleucine [extracellular space] ⇌ L-Isoleucine [periplasm]
   Genes: WP_026808576.1

38. Inositol transport via diffusion (extracellular to periplasm)
   Myo-Inositol [extracellular space] ⇌ Myo-Inositol [periplasm]

39. Potassium transport via diffusion (extracellular to periplasm)
   Potassium [extracellular space] ⇌ Potassium [periplasm]
   Genes: WP_026808576.1

40. L-alanyl-D-glutamate transport via diffusion (extracellular to periplasm)
   L-alanine-D-glutamate [extracellular space] ⇌ L-alanine-D-glutamate [periplasm]

41. L-leucine transport via diffusion (extracellular to periplasm)
   L-Leucine [extracellular space] ⇌ L-Leucine [periplasm]
   Genes: WP_026808576.1

42. L-lysine transport via diffusion (extracellular to periplasm)
   L-Lysine [extracellular space] ⇌ L-Lysine [periplasm]
   Genes: WP_026808576.1

43. Melibiose transport via diffusion (extracellular to periplasm)
   Melibiose [extracellular space] ⇌ Melibiose [periplasm]

44. Methanol transport via diffusion (extracellular to periplasm)
   Methanol [extracellular space] ⇌ Methanol [periplasm]
   Genes: WP_026808576.1

45. Magnesium (Mg+2) transport via diffusion (extracellular to periplasm)
   Magnesium [extracellular space] ⇌ Magnesium [periplasm]
   Genes: WP_026808576.1

46. Manganese (Mn+2) transport via diffusion (extracellular to periplasm)
   Mn2+ [extracellular space] ⇌ Mn2+ [periplasm]
   Genes: WP_026808576.1

47. Molybdate transport via diffusion (extracellular to periplasm)
   Molybdate [extracellular space] ⇌ Molybdate [periplasm]
   Genes: WP_026808576.1

48. Sodium transport via diffusion (extracellular to periplasm)
   Sodium [extracellular space] ⇌ Sodium [periplasm]
   Genes: WP_026808576.1

49. Ammonia transport via diffusion (extracellular to periplasm)
   Ammonium [extracellular space] ⇌ Ammonium [periplasm]
   Genes: WP_026808576.1 (can also be spontaneous)

50. Nickel transport via diffusion (extracellular to periplasm)
   Nickel [extracellular space] ⇌ Nickel [periplasm]
   Genes: WP_026808576.1

51. Nitrite transport via diffusion (extracellular to periplasm)
   Nitrite [extracellular space] ⇌ Nitrite [periplasm]
   Genes: WP_026808576.1

52. Nitrate transport via diffusion (extracellular to periplasm)
   Nitrate [extracellular space] ⇌ Nitrate [periplasm]
   Genes: WP_026808576.1

53. Phosphate transport via diffusion (extracellular to periplasm)
   Phosphate [extracellular space] ⇌ Phosphate [periplasm]
   Genes: WP_026808576.1

54. Propionate transport via diffusion
   Propionate (n-C3:0) [extracellular space] ⇌ Propionate (n-C3:0) [periplasm]
   Genes: WP_026808576.1

55. L-Prolinylglycine transport via diffusion (extracellular to periplasm)
   L-Prolinylglycine [extracellular space] ⇌ L-Prolinylglycine [periplasm]

56. Pyruvate transport via diffusion (extracellular to periplasm)
   Pyruvate [extracellular space] ⇌ Pyruvate [periplasm]
   Genes: WP_026808576.1

57. Raffinose transport transport via diffusion extracellular to periplasm
   Raffinose [extracellular space] ⇌ Raffinose [periplasm]
   Genes: WP_026811361.1

58. Sulfate transport via diffusion (extracellular to periplasm)
   Sulfate [extracellular space] ⇌ Sulfate [periplasm]
   Genes: WP_026808576.1

59. Taurine transport via diffusion (extracellular to periplasm)
   Taurine [extracellular space] ⇌ Taurine [periplasm]
   Genes: WP_026808576.1

60. L-valine transport via diffusion (extracellular to periplasm)
   L-Valine [extracellular space] ⇌ L-Valine [periplasm]
   Genes: WP_026808576.1

61. D-xylose transport via diffusion (extracellular to periplasm)
   D-Xylose [extracellular space] ⇌ D-Xylose [periplasm]

62. L-xylulose transport via diffusion (extracellular to periplasm)
   L-Xylulose [extracellular space] ⇌ L-Xylulose [periplasm]

63. Zinc (Zn+2) transport via diffusion (extracellular to periplasm)
   Zinc [extracellular space] ⇌ Zinc [periplasm]
   Genes: WP_026808576.1